Organism: Homo sapiens

Components:
- VAC14 (Protein VAC14 homolog, UniProt Q08AM6)
- MAVS (Mitochondrial antiviral-signaling protein, UniProt Q7Z434)
- FIG4 (Polyphosphoinositide phosphatase, UniProt Q92562)
- OSBPL1A (Oxysterol-binding protein-related protein 1, UniProt Q9BXW6)
- PIKFYVE (1-phosphatidylinositol 3-phosphate 5-kinase, UniProt Q9Y2I7)

hu.MAP: huMAP3_03898.1
Evidence: machine learning method evidence used in automatic assertion (ECO:0008004)

Complex: Predicted complex FIG4-MAVS-OSBPL1A-PIKFYVE and others
Complex Portal accession: CPX-20673